Organism: Sulfurovum indicum. Proteins placed by automatic annotation (unreviewed entries).

Sub-pathway: chorismate from D-erythrose 4-phosphate and phosphoenolpyruvate
Step 2 of 7: 3-dehydroquinate synthase (EC 4.2.3.4). Genes: aroB (IMZ28_05845, A0A7M1S2L7)
  7-phospho-2-dehydro-3-deoxy-D-arabino-heptonate = 3-dehydroquinate + phosphate [RHEA:21968]
Step 3 of 7: 3-dehydroquinate dehydratase (EC 4.2.1.10). Genes: aroQ (IMZ28_04690, A0A7M1S5S1)
  3-dehydroquinate = 3-dehydroshikimate + H2O [RHEA:21096]
Step 4 of 7: shikimate dehydrogenase (NADP(+)) (EC 1.1.1.25). Genes: aroE (IMZ28_08570, A0A7M1S2Q9)
  shikimate + NADP(+) = 3-dehydroshikimate + NADPH + H(+) [RHEA:17737]
Step 5 of 7: shikimate kinase (EC 2.7.1.71). Genes: aroK (IMZ28_10015, A0A7M1S7E4)
  shikimate + ATP = 3-phosphoshikimate + ADP + H(+) [RHEA:13121]
Step 6 of 7: 3-phosphoshikimate 1-carboxyvinyltransferase (EC 2.5.1.19). Genes: aroA (IMZ28_08155, A0A7M1S2H8)
  3-phosphoshikimate + phosphoenolpyruvate = 5-O-(1-carboxyvinyl)-3-phosphoshikimate + phosphate [RHEA:21256]
Step 7 of 7: chorismate synthase (EC 4.2.3.5). Genes: aroC (IMZ28_01015, A0A7M1S3T9)
  5-O-(1-carboxyvinyl)-3-phosphoshikimate = chorismate + phosphate [RHEA:21020]

Pathway: chorismate biosynthesis (metabolic intermediate biosynthesis) in Sulfurovum indicum.
